Organism: Cardamine hirsuta
Source: MapMan bin assignment (PLAZA 5.0)

Component KAE1 (1):
CARHR229640

Component BUD32 (1):
CARHR187390

Component CGI121 (1):
CARHR242350

Component PCC1 (1):
CARHR266060

MapMan bin: RNA processing > RNA modification > N6-threonylcarbamoylation > KEOPS/EKC threonylcarbamoyl-AMP synthase complex
Identifier: 16.5.2.2
Parent bin: RNA processing > RNA modification > N6-threonylcarbamoylation
Child terms with annotated genes: RNA processing > RNA modification > N6-threonylcarbamoylation > KEOPS/EKC threonylcarbamoyl-AMP synthase complex > component KAE1 (1); RNA processing > RNA modification > N6-threonylcarbamoylation > KEOPS/EKC threonylcarbamoyl-AMP synthase complex > component BUD32 (1); RNA processing > RNA modification > N6-threonylcarbamoylation > KEOPS/EKC threonylcarbamoyl-AMP synthase complex > component CGI121 (1); RNA processing > RNA modification > N6-threonylcarbamoylation > KEOPS/EKC threonylcarbamoyl-AMP synthase complex > component PCC1 (1)
